EMBL GEMs Thermoflexus hugenholtzii JAD2: Nucleotide Metabolism
Organism: Thermoflexus hugenholtzii JAD2
3 reactions and 2 genes.
The model file names no subsystems; reactions are grouped by the subsystem or pathway that their identifiers have in BiGG, VMH, KEGG or MetaCyc, so a group may be only a fragment of its pathway.

- AMP + Inorganic triphosphate <-> ADP + Diphosphate in the cytosol. Adenylate kinase (Inorganic triphosphate) (EC 2.7.4.3), encoded by CFB18_RS11700 [WP_088571989_1].
- ATP + Ammonium + UTP -> ADP + CTP + 2 H+ + Phosphate in the cytosol. CTP synthase  NH3 (EC 6.3.4.2), encoded by CFB18_RS04895 [WP_088570685_1].
- H+ + H2O + 5-Methylcytosine <-> Ammonium + Thymine in the cytosol. 5-Methylcytosine aminohydrolase (EC 3.5.4.1), no gene assigned.